L-serine biosynthesis in Nocardia aurantiaca

Class: Amino-acid biosynthesis. Proteins placed by automatic annotation (unreviewed entries).

Sub-pathway: L-serine from 3-phospho-D-glycerate
Step 1 of 3: phosphoglycerate dehydrogenase (EC 1.1.1.95); 2-oxoglutarate reductase (EC 1.1.1.399). Genes: GLP40_09650 (A0A6I3KU59)
  (2R)-3-phosphoglycerate + NAD(+) = 3-phosphooxypyruvate + NADH + H(+) [RHEA:12641]
  (R)-2-hydroxyglutarate + NAD(+) = 2-oxoglutarate + NADH + H(+) [RHEA:49612]
Step 2 of 3: phosphoserine transaminase (EC 2.6.1.52). Genes: serC (GLP40_00910, A0A6I3KPV6)
  O-phospho-L-serine + 2-oxoglutarate = 3-phosphooxypyruvate + L-glutamate [RHEA:14329]
  4-(phosphooxy)-L-threonine + 2-oxoglutarate = (R)-3-hydroxy-2-oxo-4-phosphooxybutanoate + L-glutamate [RHEA:16573]
Step 3 of 3: phosphoserine phosphatase (EC 3.1.3.3). Genes: serB (GLP40_10105, A0A6I3KUE9)
  O-phospho-L-serine + H2O = L-serine + phosphate [RHEA:21208]
  O-phospho-D-serine + H2O = D-serine + phosphate [RHEA:24873]
